A KEGG organism pathway
Organism: Acromyrmex echinatior (Panamanian leafcutter ant) (Eukaryotes > Animals > Insects > Hymenoptera)
Projected from a reference pathway through KEGG orthologs, so not all of it need apply to this organism.

[Reactions]
* Sulfate <=> Adenylyl sulfate. ATP + Sulfate <=> Diphosphate + Adenylyl sulfate (R00529, EC 2.7.7.4). Catalysed by 3'-phosphoadenosine 5'-phosphosulfate synthase: 105145846, Papss (105148845).
* Adenylyl sulfate => 3'-Phosphoadenylyl sulfate. ATP + Adenylyl sulfate <=> ADP + 3'-Phosphoadenylyl sulfate (R00509, EC 2.7.1.25). Catalysed by 3'-phosphoadenosine 5'-phosphosulfate synthase: 105145846, Papss.
* 3'-Phosphoadenylyl sulfate => Adenylyl sulfate. 3'-Phosphoadenylyl sulfate + H2O <=> Adenylyl sulfate + Orthophosphate (R00508, EC 3.1.3.7). Catalysed by 3'(2'), 5'-bisphosphate nucleotidase: 105143888; Golgi-resident PAP phosphatase: 105153042.
* Sulfite => Sulfate. Sulfite + Oxygen + H2O <=> Sulfate + Hydrogen peroxide (R00533, EC 1.8.3.1). Catalysed by sulfite oxidase: shop (105146790).
* Hydrogen sulfide => S-Sulfanylglutathione. Hydrogen sulfide + Glutathione + Quinone <=> S-Sulfanylglutathione + Hydroquinone (R11929, EC 1.8.5.8). Catalysed by eukaryotic sulfide quinone oxidoreductase: Sqor (105150250).
* S-Sulfanylglutathione => Sulfite. S-Sulfanylglutathione + Oxygen + H2O <=> Glutathione + Sulfite (R08678, EC 1.13.11.18). Catalysed by sulfur dioxygenase: 105143580, sprt (105153895).
* Methanethiol => Hydrogen sulfide. Methanethiol + Oxygen + H2O <=> Hydrogen sulfide + Formaldehyde + Hydrogen peroxide (R01851, EC 1.8.3.4). Catalysed by methanethiol oxidase: 105149271.

This pathway is Sulfur metabolism - Acromyrmex echinatior (Panamanian leafcutter ant).
KEGG pathway aec00920
Class: Metabolism > Energy metabolism
